One carbon pool by folate in Levilactobacillus namurensis DSM 19117
Subsystem of Lactobacillus namurensis DSM 19117 (Tjmoutinho/Lactobacillus), a genome-scale metabolic model of Levilactobacillus namurensis DSM 19117. It holds 8 reactions and 5 genes.
The model file names no subsystems; reactions are grouped by the subsystem or pathway that their identifiers have in BiGG, VMH, KEGG or MetaCyc, so a group may be only a fragment of its pathway.

- NADP + 5-10-Methylenetetrahydrofolate ⇌ NADPH + 5-10-Methenyltetrahydrofolate in the cytosol. 5,10-methylenetetrahydrofolate:NADP+ oxidoreductase (EC 1.5.1.5), encoded by 1423773_._3_._peg_._558 and 1423773_._3_._peg_._558.
- H2O + 5-10-Methenyltetrahydrofolate ⇌ H+ + 10-Formyltetrahydrofolate in the cytosol. 5,10-Methenyltetrahydrofolate 5-hydrolase(decyclizing) (EC 3.5.4.9), encoded by 1423773_._3_._peg_._683 or (1423773_._3_._peg_._558 and 1423773_._3_._peg_._558).
- ATP + Formate + Tetrahydrofolate ⇌ ADP + Phosphate + 10-Formyltetrahydrofolate in the cytosol. Formate:tetrahydrofolate ligase (ADP-forming) (EC 6.3.4.3), encoded by 1423773_._3_._peg_._683.
- L-Glutamate + 5-Formyltetrahydrofolate ⇌ H+ + Tetrahydrofolate + N-Formyl-L-glutamate in the cytosol. 5-Formyltetrahydrofolate:L-glutamate N-formiminotransferase (EC 2.1.2.5), encoded by 1423773_._3_._peg_._545.
- NADP + Tetrahydrofolate ⇌ NADPH + H+ + Dihydrofolate in the cytosol. 5,6,7,8-Tetrahydrofolate:NADP+ oxidoreductase (EC 1.5.1.3), encoded by 1423773_._3_._peg_._40.
- NADP + Dihydrofolate ⇌ NADPH + H+ + Folate in the cytosol. Dihydrofolate:NADP+ oxidoreductase (EC 1.5.1.3), encoded by 1423773_._3_._peg_._40.
- ATP + 5-Formyltetrahydrofolate → ADP + Phosphate + 5-10-Methenyltetrahydrofolate in the cytosol. 5-Formyltetrahydrofolate cyclo-ligase (ADP-forming) (EC 6.3.3.2), encoded by 1423773_._3_._peg_._578.
- NADPH + H+ + 5-10-Methylenetetrahydrofolate → NADP + 5-Methyltetrahydrofolate in the cytosol. 5-methyltetrahydrofolate:NADP+ oxidoreductase (EC 1.5.1.20), no gene assigned.